Upstream protein: H2ac18
Organism: Rattus norvegicus (translated from human by orthology)
Modification: phosphorylation
Evidence: text mining, prediction, high-throughput screens or automatic expansion of pathway diagrams; not curated as such by hand; the effect may be indirect
Protein name: Histone H2A type 2-A

Proteins and sites reported downstream:
- Atm: Ser1988 [REACH; PMID 12956959, 21147465]
- Ntrk1: Tyr493 [REACH; PMID 21184737]; Tyr499 [REACH; PMID 21184737]
- Trim28: Ser824 [REACH; PMID 21858151]